Aromatic amino acid biosynthesis in Wenzhouxiangella marina KCTC 42284

Genome GCF_001187785.1 (Gammaproteobacteria); 17 of 23 orthologous groups present.

- AroG2, 3-deoxy-D-arabino-heptulosonate 7-phosphate (DAHP) synthase (COG3200; EC 2.5.1.54): WM2015_RS10015 (WP_049725913.1, 456 aa)
- AroB, 3-dehydroquinate synthetase (COG0337; EC 4.2.3.4): WM2015_RS01465 (WP_049724367.1, 355 aa)
- AroQ, 3-dehydroquinate dehydratase (COG0757; EC 4.2.1.10): WM2015_RS01800 (WP_049724431.1, 148 aa)
- AroE, Shikimate 5-dehydrogenase (COG0169; EC 1.1.1.25): WM2015_RS01730 (WP_049724417.1, 272 aa)
- AroK, Shikimate kinase (COG0703; EC 2.7.1.71): WM2015_RS01470 (WP_049724368.1, 175 aa)
- AroA, 5-enolpyruvylshikimate-3-phosphate synthase (COG0128; EC 2.5.1.19): WM2015_RS06685 (WP_049725320.1, 435 aa)
- AroC, Chorismate synthase (COG0082; EC 4.2.3.5): WM2015_RS10375 (WP_049725979.1, 363 aa)
- PheA, Chorismate mutase (COG1605; EC 5.4.99.5): WM2015_RS06145 (WP_049725230.1, 369 aa), WM2015_RS06675 (WP_049725318.1, 383 aa)
- PheA2, Prephenate dehydratase (COG0077; EC 4.2.1.51): WM2015_RS06675 (WP_049725318.1, 383 aa)
- TyrA, Prephenate dehydrogenase (COG0287; EC 1.3.1.12): WM2015_RS06145 (WP_049725230.1, 369 aa)
- TrpE, Anthranilate/para-aminobenzoate synthases component I (COG0147): WM2015_RS03275 (WP_082169394.1, 492 aa), WM2015_RS07975 (WP_245609745.1, 449 aa)
- PabA, Anthranilate/para-aminobenzoate synthase component II (glutamine amidotransferase) (COG0512): WM2015_RS03280 (WP_049726958.1, 189 aa)
- TrpD, Anthranilate phosphoribosyltransferase glycosyltransferase domain (COG0547; EC 2.4.2.18): WM2015_RS03285 (WP_049724702.1, 339 aa)
- TrpF, Phosphoribosylanthranilate isomerase (COG0135; EC 5.3.1.24): WM2015_RS10355 (WP_049725975.1, 205 aa)
- TrpC, Indole-3-glycerol phosphate synthase (COG0134; EC 4.1.1.48): WM2015_RS03290 (WP_049724703.1, 264 aa)
- TrpA, Tryptophan synthase alpha chain (COG0159; EC 4.2.1.20): WM2015_RS10345 (WP_049725973.1, 278 aa)
- TrpB, Tryptophan synthase beta chain (COG0133; EC 4.2.1.20): WM2015_RS10350 (WP_049725974.1, 407 aa)
Not found in this genome: AroGA (COG2876), AroG1 (COG0722), AroD (COG0710), AroK2 (COG1685), AroH (COG4401), TrpB2 (COG1350)
